Methylglyoxal Metabolism in Amycolatopsis japonica MG417 CF17
Subsystem of EMBL GEMs Amycolatopsis japonica MG417 CF17, a genome-scale metabolic model of Amycolatopsis japonica MG417 CF17. It holds 4 reactions and 8 genes.
The model file names no subsystems; reactions are grouped by the subsystem or pathway that their identifiers have in BiGG, VMH, KEGG or MetaCyc, so a group may be only a fragment of its pathway.

1. Hydroxyacylglutathione hydrolase (GLYOX), EC 3.1.2.6
   H2O + (R)-S-Lactoylglutathione => Reduced glutathione + H+ + D-Lactate  (cytosol)
   Genes: AJAP_RS15910 [WP_038512292_1] or AJAP_RS20475 [WP_038514150_1] or AJAP_RS39210 [WP_038521069_1]

2. Lacaldehyde reductase (R-propane-1,2-diol forming) (LCARR), EC 1.1.1.77
   H+ + D-Lactaldehyde + NADH <=> (R)-Propane-1,2-diol + NAD+  (cytosol)

3. Methylglyoxal synthase (MGSA), EC 4.2.3.3
   Dihydroxyacetone phosphate => Methylglyoxal + Phosphate  (cytosol)
   Genes: AJAP_RS19705 [WP_038513830_1] (can also be spontaneous)

4. Aldose reductase (methylglyoxal) (ALR2), EC 1.1.1.-
   H+ + Methylglyoxal + NADPH => Acetol + NADP+  (cytosol)
   Genes: AJAP_RS10635 [WP_038510160_1] or mgrA [WP_038510520_1] or AJAP_RS25410 [WP_038515759_1] or AJAP_RS29360 [WP_038517307_1]

Genes: AJAP_RS10635, mgrA, AJAP_RS25410, AJAP_RS29360, AJAP_RS15910, AJAP_RS20475, AJAP_RS39210, AJAP_RS19705